Beta-alanine metabolism in Turicibacter sanguinis ERR2221386
Subsystem of AGORA2 Turicibacter sanguinis ERR2221386, a genome-scale metabolic model of Turicibacter sanguinis ERR2221386, version 2.01. It holds 3 reactions and 1 gene.

reaction | equation | compartment | EC | gene rule | PMID
ABUTD: Aminobutyraldehyde Dehydrogenase | 4-Aminobutanal + H2O + NAD+ => 4-Aminobutanoate + 2 H+ + NADH | cytosol | 1.2.1.-, 1.2.1.19, 1.2.1.3 | ERR2221386.contigs.RAST.CDS.2332 | -
ABUTR: 4-Aminobutyraldehyde:nad[c]+ oxidoreductase | 4-Aminobutanal + H2O + NADP+ <=> 4-Aminobutanoate + 2 H+ + NADPH | cytosol | 1.2.1.3 | ERR2221386.contigs.RAST.CDS.2332 | -
BAMPPALDOX: Beta-Aminopropion Aldehyde:NAD+ Oxidoreductase | beta-Aminopropion aldehyde + H2O + NAD+ => beta-alanine + 2 H+ + NADH | cytosol | - | ERR2221386.contigs.RAST.CDS.2332 | -